Pyridoxal 5'-phosphate salvage in Armillaria solidipes

Class: Cofactor metabolism. Proteins placed by automatic annotation (unreviewed entries).

Other members. Genes: ARMSODRAFT_963355 (A0A2H3AWS3), ARMSODRAFT_951035 (A0A2H3BVR2)
